EMBL GEMs Streptococcus didelphis DSM 15616: Central Metabolism
Organism: Streptococcus didelphis DSM 15616
4 reactions and 2 genes.
The model file names no subsystems; reactions are grouped by the subsystem or pathway that their identifiers have in BiGG, VMH, KEGG or MetaCyc, so a group may be only a fragment of its pathway.

1. Isobutyryl-CoA mutase (IBTMr), EC 5.4.99.13
   Butanoyl-CoA <-> Isobutyryl-CoA  (cytosol)

2. Inositol 2-dehydrogenase (INS2D), EC 1.1.1.18
   Myo-Inositol + NAD+ -> H+ + NADH + 2-Inosose  (cytosol)
   Genes: A3GU_RS0107485 [WP_018366924_1]

3. 2-ketoglutarate ferredoxin oxidoreductase (OOR2r)
   2-Oxoglutarate + CoA + Ferredoxin (oxidized form 4:2) -> CO2 + H+ + Succinyl-CoA + Ferredoxin (reduced form 4:2)  (cytosol)

4. Pyruvate,phosphate dikinase. (PPDK), EC 2.7.9.1
   ATP + Phosphate + Pyruvate -> AMP + H+ + Phosphoenolpyruvate + Diphosphate  (cytosol)
   Genes: ppdK [WP_018366584_1]

Genes: A3GU_RS0107485, ppdK